Organism: Kribbella sandramycini. Proteins placed by automatic annotation (unreviewed entries).

Sub-pathway: N-formimidoyl-L-glutamate from L-histidine
Step 1 of 3: histidine ammonia-lyase (EC 4.3.1.3). Genes: hutH (HPO96_14790, A0A7Y4NZE3)
  L-histidine = trans-urocanate + NH4(+) [RHEA:21232]
Step 2 of 3: urocanate hydratase (EC 4.2.1.49). Genes: hutU (HPO96_14785, A0A7Y4P0V1)
  4-imidazolone-5-propanoate = trans-urocanate + H2O [RHEA:13101]
Step 3 of 3: imidazolonepropionase (EC 3.5.2.7). Genes: hutI (HPO96_14745, A0A7Y4KZF9)
  4-imidazolone-5-propanoate + H2O = N-formimidoyl-L-glutamate [RHEA:23660]

Pathway: L-histidine degradation into L-glutamate (amino-acid degradation) in Kribbella sandramycini.
